Organism: Flavisphingopyxis soli. Proteins placed by automatic annotation (unreviewed entries).

Sub-pathway: L-glutamate and succinate from L-arginine
Step 2 of 5: N-succinylarginine dihydrolase (EC 3.5.3.23). Genes: astB (FSZ31_05510, A0A5C6UN30)
  N(2)-succinyl-L-arginine + 2 H2O + 2 H(+) = N(2)-succinyl-L-ornithine + 2 NH4(+) + CO2 [RHEA:19533]

Pathway: L-arginine degradation via AST pathway (amino-acid degradation) in Flavisphingopyxis soli.
